# DNA damage response > nucleotide excision repair (NER) > global genome nucleotide excision repair (GG-NER) > multifunctional centrin (CEN1/2)

Organism: Trochodendron aralioides
Source: MapMan bin assignment (PLAZA 5.0)

Genes assigned to this bin (1):
- TAR628G0033

Identifier: 14.6.1.1
Parent bin: DNA damage response > nucleotide excision repair (NER) > global genome nucleotide excision repair (GG-NER)
